# RNA biosynthesis > RNA polymerase II-dependent transcription > transcription termination > helicase (SEN1)

Organism: Vaccinium macrocarpon
Source: MapMan bin assignment (PLAZA 5.0)

Genes assigned to this bin (1):
- vmacro18738

Identifier: 15.3.6.1
Parent bin: RNA biosynthesis > RNA polymerase II-dependent transcription > transcription termination
